EMBL GEMs Ralstonia mannitolilytica SN82F48: Murein Biosynthesis
Organism: Ralstonia mannitolilytica SN82F48
12 reactions and 7 genes.
The model file names no subsystems; reactions are grouped by the subsystem or pathway that their identifiers have in BiGG, VMH, KEGG or MetaCyc, so a group may be only a fragment of its pathway.

- H2O + Two linked disacharide pentapeptide and tripeptide murein units (uncrosslinked, middle of chain) -> D-Alanine + Two linked disacharide tetrapeptide and tripeptide murein units (uncrosslinked, middle of chain) in the periplasm. Murein D,D-carboxypeptidase (murein5p3p) (periplasm) (EC 3.4.16.4), encoded by TK49_RS04670 [WP_045785662_1] or dacB [WP_045786067_1].
- H2O + Two linked disacharide tetrapeptide and tripeptide murein units (uncrosslinked, middle of chain) -> D-Alanine + Two linked disacharide tripeptide murein units (uncrosslinked, middle of chain) in the periplasm. Murein L,D-carboxypeptidase (murein4p3p) (periplasm) (EC 3.4.17.13), no gene assigned.
- 2 Undecaprenyl-diphospho-N-acetylmuramoyl-(N-acetylglucosamine)-L-ala-D-glu-meso-2,6-diaminopimeloyl-D-ala-D-ala [cytosol] -> 2 H+ [cytosol] + 2 Undecaprenyl diphosphate [cytosol] + Two linked disacharide pentapeptide murein units (uncrosslinked, middle of chain) [periplasm]. Murein polymerizing transglycosylase, encoded by TK49_RS00520 [WP_045785023_1] or TK49_RS06145 [WP_045785919_1] or mtgA [WP_045785987_1] or (TK49_RS00520 [WP_045785023_1] and WP_082076329.1).
- Two linked disacharide pentapeptide murein units (uncrosslinked, middle of chain) -> D-Alanine + Two disacharide linked murein units, pentapeptide crosslinked tetrapeptide (A2pm->D-ala) (middle of chain) in the periplasm. Murein crosslinking transpeptidase 1A:(A2pm->D-ala) (periplasm), encoded by TK49_RS00520 [WP_045785023_1] or mrdA [WP_045785425_1] or TK49_RS06145 [WP_045785919_1].
- H2O + Two disacharide linked murein units, pentapeptide crosslinked tetrapeptide (A2pm->D-ala) (middle of chain) -> D-Alanine + Two disacharide linked murein units, tetrapeptide corsslinked tetrapeptide (A2pm->D-ala) (middle of chain) in the periplasm. Murein D,D-carboxypeptidase (murein5px4p) (periplasm) (EC 3.4.16.4), encoded by TK49_RS04670 [WP_045785662_1] or dacB [WP_045786067_1].
- Two linked disacharide pentapeptide murein units (uncrosslinked, middle of chain) -> D-Alanyl-D-alanine + Two disacharide linked murein units, pentapeptide corsslinked tripeptide (A2pm->A2pm) (middle of chain) in the periplasm. Murein crosslinking transpeptidase 1B:(A2pm->A2pm) (periplasm), encoded by TK49_RS00520 [WP_045785023_1].
- H2O + Two linked disacharide pentapeptide murein units (uncrosslinked, middle of chain) -> D-Alanine + Two linked disacharide pentapeptide and tetrapeptide murein units (uncrosslinked, middle of chain) in the periplasm. Murein D,D-carboxypeptidase (murein5p5p) (periplasm) (EC 3.4.16.4), encoded by TK49_RS04670 [WP_045785662_1] or dacB [WP_045786067_1].
- H2O + Two linked disacharide pentapeptide and tetrapeptide murein units (uncrosslinked, middle of chain) -> D-Alanine + Two linked disacharide tetrapeptide murein units (uncrosslinked, middle of chain) in the periplasm. Murein D,D-carboxypeptidase (murein5p4p) (periplasm) (EC 3.4.16.4), encoded by TK49_RS04670 [WP_045785662_1] or dacB [WP_045786067_1].
- H2O + Two linked disacharide tetrapeptide murein units (uncrosslinked, middle of chain) -> D-Alanine + Two linked disacharide tetrapeptide and tripeptide murein units (uncrosslinked, middle of chain) in the periplasm. Murein L,D-carboxypeptidase (murein4p4p) (periplasm) (EC 3.4.17.13), no gene assigned.
- Undecaprenyl-diphospho-N-acetylmuramoyl-(N-acetylglucosamine)-L-ala-D-glu-meso-2,6-diaminopimeloyl-D-ala-D-ala [cytosol] + Two linked disacharide pentapeptide murein units (uncrosslinked, middle of chain) [periplasm] -> H+ [cytosol] + Undecaprenyl diphosphate [cytosol] + Three linked disacharide pentapeptide murein units (uncrosslinked, middle of chain) [periplasm]. Murein polymerizing transglycosylase 2 (three linked units), encoded by TK49_RS00520 [WP_045785023_1] or mtgA [WP_045785987_1] or (TK49_RS00520 [WP_045785023_1] and WP_082076329.1).
- Three linked disacharide pentapeptide murein units (uncrosslinked, middle of chain) -> 2 D-Alanine + Three disacharide linked murein units (pentapeptide crosslinked tetrapeptide (A2pm->D-ala) tetrapeptide corsslinked tetrapeptide (A2pm->D-ala)) (middle of chain) in the periplasm. Murein crosslinking transpeptidase 1A:(A2pm->D-ala) (periplasm), encoded by TK49_RS00520 [WP_045785023_1] or mrdA [WP_045785425_1] or TK49_RS06145 [WP_045785919_1].
- H2O + Three disacharide linked murein units (pentapeptide crosslinked tetrapeptide (A2pm->D-ala) tetrapeptide corsslinked tetrapeptide (A2pm->D-ala)) (middle of chain) -> D-Alanine + Three disacharide linked murein units (tetrapeptide crosslinked tetrapeptide (A2pm->D-ala) & tetrapeptide corsslinked tetrapeptide (A2pm->D-ala)) (middle of chain) in the periplasm. Murein D,D-carboxypeptidase (murein5px4px4p) (periplasm) (EC 3.4.16.4), encoded by TK49_RS04670 [WP_045785662_1] or dacB [WP_045786067_1].

Genes: TK49_RS00520, mrdA, TK49_RS06145, TK49_RS04670, dacB, mtgA, WP_082076329.1